Xanthomonas campestris pv. campestris 17
========================================

Carbohydrate-active enzymes of this genome, by CAZy family (locus or protein name [GenBank protein]).
Taxonomy ID: 340
Lineage: cellular organisms; Bacteria; Pseudomonadati; Pseudomonadota; Gammaproteobacteria; Lysobacterales; Lysobacteraceae; Xanthomonas; Xanthomonas campestris
Glycoside Hydrolases (GH) in 99 proteins; GlycosylTransferases (GT) in 50 proteins; Polysaccharide Lyases (PL) in 5 proteins; Carbohydrate Esterases (CE) in 9 proteins; Carbohydrate-Binding Modules (CBM) in 14 proteins

GH1 (1): AAW18_18245 [ALE70215.1]
GH2 (4): AAW18_14450 [ALE69550.1]; AAW18_15600 [ALE69753.1]; AAW18_06305 [ALE68119.1]; AAW18_20395 [ALE71048.1]
GH3 (8): AAW18_07070 [ALE68255.1]; AAW18_08855 [ALE70854.1]; AAW18_05435 [ALE67961.1]; AAW18_06270 (fragment) [ALE68112.1]; AAW18_14455 [ALE70942.1]; AAW18_20335 [ALE70582.1]; AAW18_18835 [ALE70318.1]; AAW18_06440 [ALE70814.1]
GH5 (4): AAW18_08870 [ALE68568.1]; AAW18_00150 [ALE67038.1]; AAW18_00145 [ALE67037.1]; AAW18_00140 [ALE67036.1]
GH5+CBM2 (1): AAW18_17365 [ALE70057.1]
GH5+CBM63 (1): AAW18_17435 [ALE70069.1]
GH6 (2): AAW18_17430 [ALE70068.1]; AAW18_15590 [ALE69751.1]
GH9 (1): AAW18_11935 [ALE70896.1]
GH10 (2): AAW18_20390 [ALE70591.1]; AAW18_20405 [ALE70593.1]
GH12 (2): AAW18_16680 [ALE69939.1]; AAW18_16675 [ALE69938.1]
GH13 (7): AAW18_02055 [ALE67372.1]; AAW18_12385 [ALE69187.1]; AAW18_16580 [ALE70977.1]; AAW18_12350 [ALE69180.1]; AAW18_00660 [ALE67121.1]; AAW18_03705 [ALE67662.1]; AAW18_00655 [ALE67120.1]
GH15 (3): AAW18_19750 [ALE70479.1]; AAW18_05375 [ALE67950.1]; AAW18_15155 [ALE69678.1]
GH16 (1): AAW18_05955 [ALE68058.1]
GH18 (1): AAW18_14440 [ALE69548.1]
GH20 (1): AAW18_14445 [ALE69549.1]
GH23 (4): AAW18_04910 [ALE67872.1]; AAW18_12805 [ALE69260.1]; AAW18_16810 [ALE69963.1]; AAW18_11620 [ALE69054.1]
GH28 (2): AAW18_17075 [ALE70010.1]; AAW18_11315 [ALE68997.1]
GH29 (2): AAW18_06275 [ALE68113.1]; AAW18_14435 [ALE69547.1]
GH30 (2): AAW18_05370 [ALE67949.1]; AAW18_04260 [ALE67766.1]
GH31 (1): AAW18_08755 [ALE68550.1]
GH33 (1): AAW18_14530 [ALE69561.1]
GH35 (3): AAW18_12035 [ALE69124.1]; AAW18_14470 [ALE69552.1]; AAW18_08750 [ALE68549.1]
GH37 (1): AAW18_17405 (TreA) [ALE70065.1]
GH39 (1): AAW18_19660 [ALE70461.1]
GH43 (2): AAW18_11995 [ALE69118.1]; AAW18_20425 [ALE70596.1]
GH43+CBM91 (4): AAW18_00740 [ALE67135.1]; AAW18_20115 [ALE70544.1]; AAW18_05900 [ALE68048.1]; AAW18_20330 [ALE70581.1]
GH51 (1): AAW18_05970 [ALE68061.1]
GH53 (2): AAW18_17875 [ALE70144.1]; AAW18_06310 [ALE68120.1]
GH67 (1): AAW18_20315 [ALE70579.1]
GH73 (1): AAW18_09660 (FlgJ) [ALE68710.1]
GH74 (1): AAW18_08740 [ALE68547.1]
GH77 (1): AAW18_02050 [ALE67371.1]
GH84 (1): AAW18_10085 [ALE68783.1]
GH92 (4): AAW18_14465 [ALE69551.1]; AAW18_05390 [ALE67953.1]; AAW18_16495 [ALE69907.1]; AAW18_20960 [ALE70684.1]
GH94 (1): AAW18_20180 [ALE70555.1]
GH95 (1): AAW18_08760 [ALE70851.1]
GH97 (2): AAW18_15605 [ALE69754.1]; AAW18_12365 [ALE69183.1]
GH103 (2): AAW18_17070 [ALE70009.1]; AAW18_20630 [ALE70626.1]
GH113 (1): AAW18_03375 [ALE67607.1]
GH121 (1): AAW18_12000 [ALE69119.1]
GH125 (1): AAW18_14460 [ALE70943.1]
GH144 (1): AAW18_11005 [ALE68939.1]
GH146 (1): AAW18_11975 [ALE69115.1]
GH158 (1): AAW18_03665 [ALE67656.1]
GH186 (1): AAW18_20570 [ALE70620.1]
GHnc (5): AAW18_02860 [ALE67516.1]; AAW18_06220 [ALE68105.1]; AAW18_12415 [ALE70905.1]; AAW18_05105 [ALE67905.1]; AAW18_17065 [ALE70008.1]
GT1 (2): AAW18_19100 [ALE70363.1]; AAW18_12200 [ALE69153.1]
GT2 (12): AAW18_17335 [ALE70052.1]; AAW18_05040 (fragment) [ALE67895.1]; AAW18_12210 [ALE70902.1]; AAW18_19780 [ALE70484.1]; AAW18_18100 [ALE70187.1]; AAW18_19035 [ALE70352.1]; AAW18_14315 [ALE70940.1]; AAW18_03365 [ALE67605.1]; AAW18_08345 [ALE68480.1]; AAW18_03050 [ALE67548.1]; AAW18_03355 [ALE67603.1]; AAW18_18470 [ALE70252.1]
GT2+GT2 (1): AAW18_09580 [ALE68696.1]
GT2+GTnc (1): AAW18_14650 [ALE69584.1]
GT4 (7): AAW18_16485 [ALE69905.1]; AAW18_18235 [ALE70213.1]; AAW18_08375 [ALE68483.1]; AAW18_02990 [ALE67541.1]; AAW18_08380 [ALE68484.1]; AAW18_12265 [ALE69165.1]; AAW18_04780 [ALE67856.1]
GT5 (1): AAW18_02035 [ALE67368.1]
GT9 (1): AAW18_04950 [ALE67878.1]
GT19 (1): AAW18_06850 [ALE68219.1]
GT20 (2): AAW18_15160 [ALE69679.1]; AAW18_14915 [ALE69632.1]
GT25 (1): AAW18_00995 [ALE67183.1]
GT26 (1): AAW18_12240 [ALE69160.1]
GT28 (1): AAW18_03590 [ALE67645.1]
GT30 (1): AAW18_16470 [ALE69902.1]
GT32 (1): AAW18_11910 [ALE69104.1]
GT41 (1): AAW18_04305 [ALE67775.1]
GT51 (4): AAW18_15960 [ALE69817.1]; AAW18_14320 [ALE69525.1]; AAW18_14645 [ALE69583.1]; AAW18_05215 [ALE67922.1]
GT70 (1): AAW18_12250 [ALE69162.1]
GT84+GH189+GH94 (1): AAW18_10230 [ALE68809.1]
GT94 (1): AAW18_12260 [ALE69164.1]
GT119 (2): AAW18_03585 [ALE67644.1]; AAW18_17115 [ALE70015.1]
GT121 (2): AAW18_18475 [ALE70253.1]; AAW18_16480 [ALE69904.1]
GT138 (1): AAW18_10500 [ALE68852.1]
GTnc (3): AAW18_08195 [ALE68453.1]; AAW18_16745 [ALE69950.1]; AAW18_03330 [ALE67599.1]
PL1 (3): AAW18_03195 [ALE67575.1]; AAW18_14065 [ALE69482.1]; AAW18_03190 [ALE67574.1]
PL3 (1): AAW18_06110 [ALE70810.1]
PL10 (1): AAW18_00620 [ALE67116.1]
CE4 (1): AAW18_01390 [ALE67258.1]
CE8 (2): AAW18_11310 [ALE68996.1]; AAW18_00615 [ALE67115.1]
CE9 (1): AAW18_16830 [ALE69966.1]
CE11 (1): AAW18_03620 [ALE67651.1]
CE12 (2): AAW18_00765 [ALE67139.1]; AAW18_00705 [ALE70722.1]
CE20 (2): AAW18_08745 [ALE68548.1]; AAW18_20320 [ALE70580.1]
CBM48+GH13 (5): AAW18_02065 [ALE67374.1]; AAW18_02045 [ALE67370.1]; AAW18_00665 [ALE67122.1]; AAW18_15305 [ALE69707.1]; AAW18_02040 [ALE67369.1]
CBM50 (3): AAW18_18500 [ALE70258.1]; AAW18_18680 [ALE70290.1]; AAW18_08525 [ALE70848.1]